Molybdopterin biosynthesis in Knoellia remsis

Class: Cofactor biosynthesis. Proteins placed by automatic annotation (unreviewed entries).

Member: molybdopterin molybdotransferase (EC 2.10.1.1). Genes: BCF74_12738 (A0A2T0U6E3)
  adenylyl-molybdopterin + molybdate = Mo-molybdopterin + AMP + H(+) [RHEA:35047]
Member: GTP 3',8-cyclase (EC 4.1.99.22). Genes: moaA (BCF74_105159, A0A2T0UUK9)
  GTP + AH2 + S-adenosyl-L-methionine = (8S)-3',8-cyclo-7,8-dihydroguanosine 5'-triphosphate + 5'-deoxyadenosine + L-methionine + A + H(+) [RHEA:49576]
Member: cyclic pyranopterin monophosphate synthase (EC 4.6.1.17). Genes: moaC (BCF74_12739, A0A2T0U6G6)
  (8S)-3',8-cyclo-7,8-dihydroguanosine 5'-triphosphate = cyclic pyranopterin phosphate + diphosphate [RHEA:49580]
Other members. Genes: BCF74_12740 (A0A2T0U6E4)
